EMBL GEMs Borrelia afzelii HLJ01: Exchange and demand reactions
Organism: Borrelia afzelii HLJ01
102 reactions.

Boundary reactions, extracellular space, both ways: D-Glucose; H2O; Meso-2,6-Diaminoheptanedioate; H+; 2-Oxobutanoate; L-Leucine; 3-Oxoadipate; L-alanine-D-glutamate-meso-2,6-diaminoheptanedioate; 4-Hydroxy-L-threonine; Chloride; 6-Phospho-D-gluconate; Acetaldehyde; Acetate; N-Acetyl-D-mannosamine; Phosphate; Riboflavin; Ammonium; D-Alanyl-D-alanine; L-Asparagine; L-Glutamine; L-Serine; L-Threonine; L-Arginine; AMP; Cys-Gly; Maltose; D Arabinose; Fe3+; L-Lysine; L-Phenylalanine; Potassium; L-Proline; Methanol; Butyrate (n-C4:0); Benzoate; Calcium; Cellulose (n=6 repeating units); Magnesium; Mn2+; Co2+; Zinc; Succinate; Formate; Oxalate; CMP; CO2; Coenzyme A; Cu2+; O2; L-Glutamate; Deoxycytidine; Dodecanoate (n-C12:0); D-Lactate; Hexadecanoate (n-C16:0); Ethanol; H2; Fe2+; Folate; D-Fructose; D-Glucuronate 1-phosphate; D-Glucuronate; D-Glutamate; Glyoxylate; D-Glyceraldehyde; Glycine betaine; Glycerol; GMP; Guanine; Hydrogen sulfide; L-Histidine; Hexanoate (n-C6:0); L-Isoleucine; L-alanine-L-glutamate; L-Lactate; D-Mannose 1-phosphate; L-Methionine; Undecaprenyl-diphospho-N-acetylmuramoyl-(N-acetylglucosamine)-L-ala-D-glu-meso-2,6-diaminopimeloyl-D-ala-D-ala; Undecaprenyl diphosphate; NMN; Nitrite; UMP; Nitrate; (R)-Pantothenate; Propionate (n-C3:0); L-Prolinylglycine; Pyridoxine; Pyruvate; Sulfate; L-Tryptophan; L-Tyrosine; L-Valine; Ribitol; Urea; D-Ribose; Sulfur; Thiamin; Thymine; Toluene; Undecaprenyl phosphate; Uracil.
Boundary reactions, cytosol, leaves the system: 5'-deoxyribose; (2R,4S)-2-methyl-2,3,3,4-tetrahydroxytetrahydrofuran.